# Amino acid metabolism > biosynthesis > serine family > non-photorespiratory serine

Organism: Punica granatum
Source: MapMan bin assignment (PLAZA 5.0)

Amino acid metabolism > biosynthesis > serine family > non-photorespiratory serine > phosphoglycerate dehydrogenase (3):
- PGR042G0570
- PGR042G3831
- PGR102G1898

Amino acid metabolism > biosynthesis > serine family > non-photorespiratory serine > phosphoserine aminotransferase (1):
- PGR119G1501

Amino acid metabolism > biosynthesis > serine family > non-photorespiratory serine > phosphoserine phosphatase (1):
PGR044G1445

Identifier: 4.1.4.1
Parent bin: Amino acid metabolism > biosynthesis > serine family
Child terms with annotated genes: Amino acid metabolism > biosynthesis > serine family > non-photorespiratory serine > phosphoglycerate dehydrogenase (3); Amino acid metabolism > biosynthesis > serine family > non-photorespiratory serine > phosphoserine aminotransferase (1); Amino acid metabolism > biosynthesis > serine family > non-photorespiratory serine > phosphoserine phosphatase (1)
